One carbon pool by folate in Kosakonia quasisacchari
Subsystem of 2529380.3 (emmamglass/ProbioticsAndWomensHealth), a genome-scale metabolic model of Kosakonia quasisacchari. It holds 14 reactions and 18 genes.
The model file names no subsystems; reactions are grouped by the subsystem or pathway that their identifiers have in BiGG, VMH, KEGG or MetaCyc, so a group may be only a fragment of its pathway.
The model names genes by KEGG entries, such as srb:P148_SR1C001G0826. These are probably homologs, not this organism's own genes.

1. 10-Formyltetrahydrofolate:L-methionyl-tRNA N-formyltransferase, EC 2.1.2.9
   10-Formyltetrahydrofolate + L-Methionyl-tRNA <=> Tetrahydrofolate + N-Formylmethionyl-tRNA + H+  (cytosol)
   Genes: srb:P148_SR1C001G0826 or enr:H650_12905 or para:BTO02_28405 or eat:EAT1b_2867

2. 5,6,7,8-Tetrahydrofolate:Nadp+ Oxidoreductase, EC 1.5.1.3
   Folate + 2 NADPH + 2 H+ <=> 2 NADP + Tetrahydrofolate  (cytosol)
   Genes: this:HZT40_08735 or ksa:C813_11495

3. 5,6,7,8-tetrahydrofolate:NADP+ oxidoreductase, EC 1.5.1.3
   NADP + Tetrahydrofolate <=> NADPH + H+ + Dihydrofolate  (cytosol)
   Genes: this:HZT40_08735 or ksa:C813_11495

4. Dihydrofolate:NAD+ oxidoreductase, EC 1.5.1.3
   NAD + Dihydrofolate <=> NADH + H+ + Folate  (cytosol)
   Genes: this:HZT40_08735 or ksa:C813_11495

5. 5,6,7,8-Tetrahydrofolate:NAD+ oxidoreductase, EC 1.5.1.3
   2 NAD + Tetrahydrofolate <=> 2 NADH + 2 H+ + Folate  (cytosol)
   Genes: this:HZT40_08735 or ksa:C813_11495

6. Dihydrofolate:NADP+ oxidoreductase, EC 1.5.1.3
   NADP + Dihydrofolate <=> NADPH + H+ + Folate  (cytosol)
   Genes: this:HZT40_08735 or ksa:C813_11495

7. 5,6,7,8-Tetrahydrofolate:NAD+ oxidoreductase, EC 1.5.1.3
   NADH + H+ + Dihydrofolate <=> NAD + Tetrahydrofolate  (cytosol)
   Genes: this:HZT40_08735 or ksa:C813_11495

8. N2-Formyl-N1-(5-phospho-D-ribosyl)glycinamide formyltransferase, EC 2.1.2.2
   2 H+ + Tetrahydrofolate + N-Formyl-GAR <=> H2O + 5-10-Methenyltetrahydrofolate + GAR  (cytosol)
   Genes: ksa:C813_22170 or ksa:C813_01075

9. Methenyltetrahydrofolate Cyclohydrolase, EC 3.5.4.9
   H+ + 10-Formyltetrahydrofolate <=> H2O + 5-10-Methenyltetrahydrofolate  (cytosol)
   Genes: enr:H650_21145

10. Methylenetetrahydrofolate Dehydrogenase (Nadp+), EC 1.5.1.5
   NADPH + 5-10-Methenyltetrahydrofolate <=> NADP + 5-10-Methylenetetrahydrofolate  (cytosol)
   Genes: enr:H650_21145

11. 5-Methyltetrahydrofolate:Nad+ Oxidoreductase, EC 1.5.1.20
   NADH + H+ + 5-10-Methylenetetrahydrofolate <=> NAD + 5-Methyltetrahydrofolate  (cytosol)
   Genes: enr:H650_15825

12. 5,10-methylenetetrahydrofolate reductase (FADH)-(NADP), EC 1.5.1.20
   NADPH + H+ + 5-10-Methylenetetrahydrofolate <=> NADP + 5-Methyltetrahydrofolate  (cytosol)
   Genes: enr:H650_15825

13. RXN-6321, EC 2.1.2.10
   5-Formyltetrahydrofolate + H+ => 5-10-Methenyltetrahydrofolate + H2O  (cytosol)
   Genes: msd:MYSTI_06963 or enr:H650_10845 or rhp:LPB142_05615 or marn:LN42_00950 or dsl:Dacsa_3563

14. 5-Formyltetrahydrofolate Cyclo-Ligase, EC 6.3.3.2
   ATP + 5-Formyltetrahydrofolate => ADP + Phosphate + 5-10-Methenyltetrahydrofolate  (cytosol)
   Genes: thef:E1B22_06155 or lpil:LIP_0154 or ksa:C813_19570